Betaine biosynthesis via choline pathway in Maylandia zebra

Class: Amine and polyamine biosynthesis. Proteins placed by automatic annotation (unreviewed entries).

Sub-pathway: betaine aldehyde from choline (cytochrome c reductase route)
Step 1 of 1: choline dehydrogenase (EC 1.1.99.1). Genes: ENSMZEG00005021042.1 (A0A3P9D1H6)
  choline + A = betaine aldehyde + AH2 [RHEA:17433]
